Pathway: Pyruvate metabolism - Tsuneonella flava
KEGG pathway tfv00620
Organism: Tsuneonella flava (Prokaryotes > Bacteria > Alphaproteobacteria > Tsuneonella)
The steps and any description are KEGG's general ones. This genome's genes are matched to them by orthology.
Class: Metabolism > Carbohydrate metabolism

Pyruvate oxidation, pyruvate => acetyl-CoA (module M00307, complete in this genome):
1. Pyruvate + Thiamin diphosphate => 2-(alpha-Hydroxyethyl)thiamine diphosphate. Pyruvate + Thiamin diphosphate <=> 2-(alpha-Hydroxyethyl)thiamine diphosphate + CO2 (R00014, EC 1.2.4.1). Catalysed by pyruvate dehydrogenase E1 component subunit alpha: pdhA (IDJ81_10620); pyruvate dehydrogenase E1 component subunit beta: IDJ81_10625.
2. 2-(alpha-Hydroxyethyl)thiamine diphosphate + Enzyme N6-(lipoyl)lysine <=> [Dihydrolipoyllysine-residue acetyltransferase] S-acetyldihydrolipoyllysine + Thiamin diphosphate (R03270, EC 1.2.4.1). Catalysed by pyruvate dehydrogenase E1 component subunit alpha: pdhA; pyruvate dehydrogenase E1 component subunit beta: IDJ81_10625.
3. [Dihydrolipoyllysine-residue acetyltransferase] S-acetyldihydrolipoyllysine <=> Acetyl-CoA + Enzyme N6-(dihydrolipoyl)lysine. Acetyl-CoA + Enzyme N6-(dihydrolipoyl)lysine <=> CoA + [Dihydrolipoyllysine-residue acetyltransferase] S-acetyldihydrolipoyllysine (R02569, EC 2.3.1.12). Catalysed by pyruvate dehydrogenase E2 component (dihydrolipoyllysine-residue acetyltransferase): IDJ81_06795, IDJ81_11995.
  Alternative to steps 1-3: Pyruvate => Acetyl-CoA. Pyruvate + CoA + NAD+ <=> Acetyl-CoA + CO2 + NADH + H+ (R00209, EC 1.2.1.104). Catalysed by pyruvate dehydrogenase E1 component subunit alpha: pdhA; pyruvate dehydrogenase E1 component subunit beta: IDJ81_10625; dihydrolipoyl dehydrogenase: lpdA (IDJ81_11980), lpdA (IDJ81_13150); pyruvate dehydrogenase E2 component (dihydrolipoyllysine-residue acetyltransferase): IDJ81_06795, IDJ81_11995. Alternatively: 2 Reduced ferredoxin + Acetyl-CoA + CO2 + 2 H+ <=> 2 Oxidized ferredoxin + Pyruvate + CoA (R01196, EC 1.2.7.11). Catalysed by 2-oxoglutarate/2-oxoacid ferredoxin oxidoreductase subunit alpha: IDJ81_12285; 2-oxoglutarate/2-oxoacid ferredoxin oxidoreductase subunit beta: IDJ81_12280.
4. Enzyme N6-(dihydrolipoyl)lysine <=> Enzyme N6-(lipoyl)lysine. Enzyme N6-(dihydrolipoyl)lysine + NAD+ <=> Enzyme N6-(lipoyl)lysine + NADH + H+ (R07618, EC 1.8.1.4). Catalysed by dihydrolipoyl dehydrogenase: lpdA.

CAM (Crassulacean acid metabolism), dark (module M00168, complete in this genome):
1. Phosphoenolpyruvate + CO2 => Oxaloacetate. Orthophosphate + Oxaloacetate <=> H2O + Phosphoenolpyruvate + CO2 (R00345, EC 4.1.1.31). Catalysed by phosphoenolpyruvate carboxylase: IDJ81_14255.
2. Oxaloacetate <=> (S)-Malate. (S)-Malate + NAD+ <=> Oxaloacetate + NADH + H+ (R00342, EC 1.1.1.37). Catalysed by malate dehydrogenase: mdh (IDJ81_13125).

CAM (Crassulacean acid metabolism), light (module M00169, complete in this genome):
1. (S)-Malate <=> Pyruvate + CO2. (S)-Malate + NADP+ <=> Pyruvate + CO2 + NADPH + H+ (R00216, EC 1.1.1.40). Catalysed by malate dehydrogenase (oxaloacetate-decarboxylating)(NADP+): IDJ81_01560.
2. Pyruvate <=> Phosphoenolpyruvate. ATP + Pyruvate + Orthophosphate <=> AMP + Phosphoenolpyruvate + Diphosphate (R00206, EC 2.7.9.1). Catalysed by pyruvate, orthophosphate dikinase: IDJ81_11595.

Further reactions:
  Phosphoenolpyruvate => Pyruvate. ATP + Pyruvate <=> ADP + Phosphoenolpyruvate (R00200, EC 2.7.1.40). Catalysed by pyruvate kinase: pyk (IDJ81_06505).
  Acetate <=> Acetyl adenylate. ATP + Acetate <=> Diphosphate + Acetyl adenylate (R00316, EC 6.2.1.1). Catalysed by acetyl-CoA synthetase: acs (IDJ81_03565).
  Acetyl adenylate <=> Acetyl-CoA. Acetyl adenylate + CoA <=> AMP + Acetyl-CoA (R00236, EC 6.2.1.1). Catalysed by acetyl-CoA synthetase: acs.
  Acetyl-CoA => Acetoacetyl-CoA. 2 Acetyl-CoA <=> CoA + Acetoacetyl-CoA (R00238, EC 2.3.1.9). Catalysed by acetyl-CoA C-acetyltransferase: IDJ81_00200, IDJ81_01930, IDJ81_04360, IDJ81_04400, IDJ81_04430, IDJ81_11365, IDJ81_14595, IDJ81_14605.
  Acetyl-CoA => (S)-Malate. (S)-Malate + CoA <=> Acetyl-CoA + H2O + Glyoxylate (R00472, EC 2.3.3.9). Catalysed by malate synthase: IDJ81_07030.
  Pyruvate => Acetate. Pyruvate + Ubiquinone + H2O <=> Acetate + Ubiquinol + CO2 (R03145, EC 1.2.5.1). Catalysed by pyruvate dehydrogenase (quinone): IDJ81_13075.
  Acetyl-CoA => Malonyl-CoA. ATP + Acetyl-CoA + HCO3- <=> ADP + Orthophosphate + Malonyl-CoA (R00742, EC 6.4.1.2). Catalysed by acetyl-CoA carboxylase, biotin carboxylase subunit: accC (IDJ81_05325); acetyl-CoA carboxylase carboxyl transferase subunit alpha: IDJ81_12540; acetyl-CoA carboxylase carboxyl transferase subunit beta: IDJ81_10080; acetyl-CoA carboxylase biotin carboxyl carrier protein: IDJ81_05330.
  Acetyl-CoA => alpha-Isopropylmalate. alpha-Isopropylmalate + CoA <=> Acetyl-CoA + 3-Methyl-2-oxobutanoic acid + H2O (R01213, EC 2.3.3.13). Catalysed by 2-isopropylmalate synthase: leuA (IDJ81_10980).
  Oxaloacetate <=> Phosphoenolpyruvate. ATP + Oxaloacetate <=> ADP + Phosphoenolpyruvate + CO2 (R00341, EC 4.1.1.49). Catalysed by phosphoenolpyruvate carboxykinase (ATP): IDJ81_09010.
  Phosphoenolpyruvate => Pyruvate. Nucleoside triphosphate + Pyruvate <=> NDP + Phosphoenolpyruvate (R02320, EC 2.7.1.40). Catalysed by pyruvate kinase: pyk.
  (S)-Malate <=> Fumarate. (S)-Malate <=> Fumarate + H2O (R01082, EC 4.2.1.2). Catalysed by fumarate hydratase, class I: IDJ81_02810; fumarate hydratase, class II: fumC (IDJ81_10440).
  Acetaldehyde <=> Acetyl-CoA. Acetaldehyde + CoA + NAD+ <=> Acetyl-CoA + NADH + H+ (R00228, EC 1.2.1.10). Catalysed by acetaldehyde/propanal dehydrogenase: IDJ81_04965.
  Acetaldehyde <=> Acetate. Acetaldehyde + NADP+ + H2O <=> Acetate + NADPH + H+ (R00711, EC 1.2.1.-). Catalysed by aldehyde dehydrogenase: IDJ81_05225.
  Ethanol <=> Acetaldehyde. Ethanol + NAD+ <=> Acetaldehyde + NADH + H+ (R00754, EC 1.1.1.1). Catalysed by S-(hydroxymethyl)glutathione dehydrogenase / alcohol dehydrogenase: IDJ81_01315, IDJ81_09565; alcohol dehydrogenase, propanol-preferring: adhP (IDJ81_05220).
  (R)-S-Lactoylglutathione => (R)-Lactate. (R)-S-Lactoylglutathione + H2O <=> Glutathione + (R)-Lactate (R01736, EC 3.1.2.6). Catalysed by hydroxyacylglutathione hydrolase: gloB (IDJ81_10185), IDJ81_13020.
  (R)-S-Lactoylglutathione <=> Methylglyoxal. (R)-S-Lactoylglutathione <=> Glutathione + Methylglyoxal (R02530, EC 4.4.1.5). Catalysed by lactoylglutathione lyase: IDJ81_15005.

Other genes on the map:
  lldD (IDJ81_03360): FMN-dependent L-lactate dehydrogenase LldD [K29125; EC 1.1.5.15]
  IDJ81_12345: alpha-hydroxy-acid oxidizing protein [K29125; EC 1.1.5.15]

Modules complete in this genome:
  CAM (Crassulacean acid metabolism), dark (M00168)
  Pyruvate oxidation, pyruvate => acetyl-CoA (M00307)
  CAM (Crassulacean acid metabolism), light (M00169)
